# Solute transport > primary active transport > V-type ATPase complex > peripheral V1 subcomplex > subunit D

Organism: Cyanidioschyzon merolae
Source: MapMan bin assignment (Mercator4 X4, Ensembl Plants 39)

Genes assigned to this bin (1):
- CYME_CMD007C (V-type ATPase V1 subunit D)

Identifier: 24.1.1.2.4
Parent bin: Solute transport > primary active transport > V-type ATPase complex > peripheral V1 subcomplex
